Pathway: Phenylalanine, tyrosine and tryptophan biosynthesis - Corynebacterium kalinowskii
KEGG pathway ckw00400
Organism: Corynebacterium kalinowskii (Prokaryotes > Bacteria > Actinomycetota > Corynebacterium)
Projected from a reference pathway through KEGG orthologs, so not all of it need apply to this organism.
Class: Metabolism > Amino acid metabolism

Shikimate pathway, phosphoenolpyruvate + erythrose-4P => chorismate (module M00022, complete in this genome):
Step 1: Phosphoenolpyruvate + D-Erythrose 4-phosphate => 2-Dehydro-3-deoxy-D-arabino-heptonate 7-phosphate. Phosphoenolpyruvate + D-Erythrose 4-phosphate + H2O <=> 2-Dehydro-3-deoxy-D-arabino-heptonate 7-phosphate + Orthophosphate (R01826, EC 2.5.1.54). Catalysed by 3-deoxy-7-phosphoheptulonate synthase: aroG1 (CKALI_04110), aroG2 (CKALI_07990).
Step 2: 2-Dehydro-3-deoxy-D-arabino-heptonate 7-phosphate => 3-Dehydroquinate. 2-Dehydro-3-deoxy-D-arabino-heptonate 7-phosphate <=> 3-Dehydroquinate + Orthophosphate (R03083, EC 4.2.3.4). Catalysed by 3-dehydroquinate synthase: aroB (CKALI_06225).
Step 3: 3-Dehydroquinate <=> 3-Dehydroshikimate. 3-Dehydroquinate <=> 3-Dehydroshikimate + H2O (R03084, EC 4.2.1.10). Catalysed by 3-dehydroquinate dehydratase II: aroQ (CKALI_06220).
Step 4: 3-Dehydroshikimate <=> Shikimate. Shikimate + NADP+ <=> 3-Dehydroshikimate + NADPH + H+ (R02413, EC 1.1.1.25). Catalysed by shikimate dehydrogenase: CKALI_04295.
Step 5: Shikimate => Shikimate 3-phosphate. ATP + Shikimate <=> ADP + Shikimate 3-phosphate (R02412, EC 2.7.1.71). Catalysed by shikimate kinase: aroK (CKALI_06230).
Step 6: Shikimate 3-phosphate <=> 5-O-(1-Carboxyvinyl)-3-phosphoshikimate. Phosphoenolpyruvate + Shikimate 3-phosphate <=> Orthophosphate + 5-O-(1-Carboxyvinyl)-3-phosphoshikimate (R03460, EC 2.5.1.19). Catalysed by 3-phosphoshikimate 1-carboxyvinyltransferase: aroA (CKALI_09095).
Step 7: 5-O-(1-Carboxyvinyl)-3-phosphoshikimate => Chorismate. 5-O-(1-Carboxyvinyl)-3-phosphoshikimate <=> Chorismate + Orthophosphate (R01714, EC 4.2.3.5). Catalysed by chorismate synthase: aroC (CKALI_06235).

Tryptophan biosynthesis, chorismate => tryptophan (module M00023, complete in this genome):
Step 1: Chorismate => Anthranilate. Chorismate + Ammonia <=> Anthranilate + Pyruvate + H2O (R00985, EC 4.1.3.27). Catalysed by anthranilate synthase component I: trpE (CKALI_12140); anthranilate synthase component II: phnB (CKALI_12145). Alternatively: Chorismate + L-Glutamine <=> Anthranilate + Pyruvate + L-Glutamate (R00986, EC 4.1.3.27). Catalysed by anthranilate synthase component I: trpE; anthranilate synthase component II: phnB.
Step 2: Anthranilate <=> N-(5-Phospho-D-ribosyl)anthranilate. N-(5-Phospho-D-ribosyl)anthranilate + Diphosphate <=> Anthranilate + 5-Phospho-alpha-D-ribose 1-diphosphate (R01073, EC 2.4.2.18). Catalysed by anthranilate phosphoribosyltransferase: trpGD (CKALI_12150).
Step 3: N-(5-Phospho-D-ribosyl)anthranilate <=> 1-(2-Carboxyphenylamino)-1-deoxy-D-ribulose 5-phosphate (R03509, EC 5.3.1.24). Catalysed by indole-3-glycerol phosphate synthase / phosphoribosylanthranilate isomerase: trpC2 (CKALI_12155); phosphoribosyl isomerase A: hisA (CKALI_07365).
Step 4: 1-(2-Carboxyphenylamino)-1-deoxy-D-ribulose 5-phosphate <=> Indoleglycerol phosphate. 1-(2-Carboxyphenylamino)-1-deoxy-D-ribulose 5-phosphate <=> Indoleglycerol phosphate + CO2 + H2O (R03508, EC 4.1.1.48). Catalysed by indole-3-glycerol phosphate synthase: trpC1 (CKALI_07340); indole-3-glycerol phosphate synthase / phosphoribosylanthranilate isomerase: trpC2.
Step 5: Indoleglycerol phosphate <=> L-Tryptophan. L-Serine + Indoleglycerol phosphate <=> L-Tryptophan + D-Glyceraldehyde 3-phosphate + H2O (R02722, EC 4.2.1.20). Catalysed by tryptophan synthase alpha chain: trpA (CKALI_12165); tryptophan synthase beta chain: trpB1 (CKALI_12135), trpB2 (CKALI_12160).

Phenylalanine biosynthesis, chorismate => phenylpyruvate => phenylalanine (module M00024, partly present):
Step 1: Chorismate <=> Prephenate (R01715, EC 5.4.99.5). Catalysed by chorismate mutase: CKALI_08550.
Step 2: Prephenate => Phenylpyruvate. Prephenate <=> Phenylpyruvate + H2O + CO2 (R01373, EC 4.2.1.51). Catalysed by prephenate dehydratase: pheA (CKALI_01005).
Step 3: Phenylpyruvate <=> L-Phenylalanine. L-Phenylalanine + 2-Oxoglutarate <=> Phenylpyruvate + L-Glutamate (R00694, EC 2.6.1.9). Catalysed by histidinol-phosphate aminotransferase: cobD (CKALI_03830), hisC (CKALI_07390), pat (CKALI_11655).

Tyrosine biosynthesis, chorismate => HPP => tyrosine (module M00025, partly present):
Step 1: Chorismate <=> Prephenate. Reaction R01715 (CKALI_08550), as in step 1 of module M00024.
Step 2: Prephenate <=> 3-(4-Hydroxyphenyl)pyruvate. Prephenate + NAD+ <=> 3-(4-Hydroxyphenyl)pyruvate + CO2 + NADH + H+ (R01728, EC 1.3.1.12). Catalysed by prephenate dehydrogenase: CKALI_11185.
Step 3: 3-(4-Hydroxyphenyl)pyruvate <=> L-Tyrosine. L-Tyrosine + 2-Oxoglutarate <=> 3-(4-Hydroxyphenyl)pyruvate + L-Glutamate (R00734, EC 2.6.1.9). Catalysed by histidinol-phosphate aminotransferase: cobD, hisC, pat.

Further reactions:
L-Arogenate => L-Phenylalanine. L-Arogenate <=> L-Phenylalanine + H2O + CO2 (R00691, EC 4.2.1.51). Catalysed by prephenate dehydratase: pheA.
Indoleglycerol phosphate <=> Indole. Indoleglycerol phosphate <=> Indole + D-Glyceraldehyde 3-phosphate (R02340, EC 4.2.1.20). Catalysed by tryptophan synthase alpha chain: trpA; tryptophan synthase beta chain: trpB1, trpB2.
Indole => L-Tryptophan. L-Serine + Indole <=> L-Tryptophan + H2O (R00674, EC 4.2.1.20). Catalysed by tryptophan synthase alpha chain: trpA; tryptophan synthase beta chain: trpB1, trpB2.

Modules complete in this genome:
Shikimate pathway, phosphoenolpyruvate + erythrose-4P => chorismate (M00022)
Tryptophan biosynthesis, chorismate => tryptophan (M00023)
